Protein translocation > nucleus > nucleocytoplasmic transport > cargo receptor activities > import karyopherin (IMB1)
Oryza sativa ssp. japonica, MapMan bin assignment (PLAZA 5.0)

Identifier: 23.5.1.2.2
Parent bin: Protein translocation > nucleus > nucleocytoplasmic transport > cargo receptor activities

Genes assigned to this bin (2):
- LOC4332526 (importin subunit beta-1)
- LOC4338508 (importin subunit beta-1)
